Organism: Muricoccus roseus. Proteins placed by automatic annotation (unreviewed entries).

Sub-pathway: 5-aminolevulinate from glycine
Step 1 of 1: 5-aminolevulinate synthase (EC 2.3.1.37). Genes: SAMN02745194_01457 (A0A1M6FI48)
  succinyl-CoA + glycine + H(+) = 5-aminolevulinate + CO2 + CoA [RHEA:12921]

Sub-pathway: coproporphyrinogen-III from 5-aminolevulinate
Step 1 of 4: porphobilinogen synthase (EC 4.2.1.24). Genes: SAMN02745194_02357 (A0A1M6IJY0)
  2 5-aminolevulinate = porphobilinogen + 2 H2O + H(+) [RHEA:24064]
Step 2 of 4: hydroxymethylbilane synthase (EC 2.5.1.61). Genes: hemC (SAMN02745194_03809, A0A1M6NI72)
  4 porphobilinogen + H2O = hydroxymethylbilane + 4 NH4(+) [RHEA:13185]
Step 4 of 4: uroporphyrinogen decarboxylase (EC 4.1.1.37). Genes: hemE (SAMN02745194_01569, A0A1M6FTZ2)
  uroporphyrinogen III + 4 H(+) = coproporphyrinogen III + 4 CO2 [RHEA:19865]

Sub-pathway: protoporphyrinogen-IX from coproporphyrinogen-III (AdoMet route)
Step 1 of 1: coproporphyrinogen dehydrogenase (EC 1.3.98.3). Genes: SAMN02745194_00502 (A0A1M6BWC1)
  coproporphyrinogen III + 2 S-adenosyl-L-methionine = protoporphyrinogen IX + 2 5'-deoxyadenosine + 2 L-methionine + 2 CO2 [RHEA:15425]

Sub-pathway: protoporphyrinogen-IX from coproporphyrinogen-III (O2 route)
Step 1 of 1: coproporphyrinogen oxidase (EC 1.3.3.3). Genes: hemF (SAMN02745194_01761, A0A1M6GI40)
  coproporphyrinogen III + O2 + 2 H(+) = protoporphyrinogen IX + 2 CO2 + 2 H2O [RHEA:18257]

Sub-pathway: protoporphyrin-IX from protoporphyrinogen-IX
Step 1 of 1. Genes: SAMN02745194_01550 (A0A1M6FS54)
  protoporphyrinogen IX + 3 A = protoporphyrin IX + 3 AH2 [RHEA:62000]

Pathway: protoporphyrin-IX biosynthesis (porphyrin-containing compound metabolism) in Muricoccus roseus.
